DUMP biosynthesis in Monopterus albus

Class: Pyrimidine metabolism. Proteins placed by automatic annotation (unreviewed entries).

Sub-pathway: dUMP from dCTP (dUTP route)
Step 2 of 2: dUTP diphosphatase (EC 3.6.1.23). Genes: ENSMALG00000012314.1 (A0A3Q3QQF0)
  dUTP + H2O = dUMP + diphosphate + H(+) [RHEA:10248]
